Pathway: Pentose phosphate pathway - Corynebacterium imitans
KEGG pathway cii00030
Organism: Corynebacterium imitans (Prokaryotes > Bacteria > Actinomycetota > Corynebacterium)
Genes are placed on KEGG's reference pathway by orthology. The organism may not use every step.
Only part of this genome's gene assignments is listed here.
Class: Metabolism > Carbohydrate metabolism

[Pentose phosphate pathway, non-oxidative phase, fructose-6P => ribose-5P (module M00007, complete in this genome)]
1. D-Fructose 6-phosphate + D-Glyceraldehyde 3-phosphate <=> D-Erythrose 4-phosphate + D-Xylulose 5-phosphate (R01067, EC 2.2.1.1). Catalysed by transketolase: CIMIT_06650.
2. D-Erythrose 4-phosphate + D-Fructose 6-phosphate <=> Sedoheptulose 7-phosphate + D-Glyceraldehyde 3-phosphate. Sedoheptulose 7-phosphate + D-Glyceraldehyde 3-phosphate <=> D-Erythrose 4-phosphate + D-Fructose 6-phosphate (R08575, EC 2.2.1.2). Catalysed by transaldolase: CIMIT_06655.
3. Sedoheptulose 7-phosphate + D-Glyceraldehyde 3-phosphate <=> D-Ribose 5-phosphate + D-Xylulose 5-phosphate (R01641, EC 2.2.1.1). Catalysed by transketolase: CIMIT_06650.
4. D-Xylulose 5-phosphate <=> D-Ribulose 5-phosphate. D-Ribulose 5-phosphate <=> D-Xylulose 5-phosphate (R01529, EC 5.1.3.1). Catalysed by ribulose-phosphate 3-epimerase: CIMIT_06735.
5. D-Ribulose 5-phosphate <=> D-Ribose 5-phosphate. D-Ribose 5-phosphate <=> D-Ribulose 5-phosphate (R01056, EC 5.3.1.6). Catalysed by ribose 5-phosphate isomerase B: CIMIT_09435.

[Pentose phosphate pathway (Pentose phosphate cycle) (module M00004, partly present)]
1. beta-D-Glucose 6-phosphate => D-Glucono-1,5-lactone 6-phosphate. beta-D-Glucose 6-phosphate + NADP+ <=> D-Glucono-1,5-lactone 6-phosphate + NADPH + H+ (R02736, EC 1.1.1.363, 1.1.1.49). Catalysed by glucose-6-phosphate 1-dehydrogenase: CIMIT_06660. Alternatively: beta-D-Glucose 6-phosphate + NAD+ <=> D-Glucono-1,5-lactone 6-phosphate + NADH + H+ (R10907, EC 1.1.1.363). Catalysed by glucose-6-phosphate 1-dehydrogenase: CIMIT_06660.
2. D-Glucono-1,5-lactone 6-phosphate => 6-Phospho-D-gluconate. Reaction R02035.
3. 6-Phospho-D-gluconate => D-Ribulose 5-phosphate. 6-Phospho-D-gluconate + NADP+ <=> D-Ribulose 5-phosphate + CO2 + NADPH + H+ (R01528, EC 1.1.1.44). Catalysed by 6-phosphogluconate dehydrogenase: CIMIT_06220. Alternatively: 6-Phospho-D-gluconate + NAD+ <=> D-Ribulose 5-phosphate + CO2 + NADH + H+ (R10221, EC 1.1.1.343). Catalysed by 6-phosphogluconate dehydrogenase: CIMIT_06220.
4. D-Ribulose 5-phosphate <=> D-Xylulose 5-phosphate. Reaction R01529 (CIMIT_06735), as in step 4 of module M00007.
5. From the product of step 3: D-Ribulose 5-phosphate <=> D-Ribose 5-phosphate. Reaction R01056 (CIMIT_09435), as in step 5 of module M00007.
6. D-Ribose 5-phosphate + D-Xylulose 5-phosphate <=> Sedoheptulose 7-phosphate + D-Glyceraldehyde 3-phosphate. Reaction R01641 (CIMIT_06650), as in step 3 of module M00007.
7. Sedoheptulose 7-phosphate + D-Glyceraldehyde 3-phosphate <=> D-Erythrose 4-phosphate + D-Fructose 6-phosphate. Reaction R08575 (CIMIT_06655), as in step 2 of module M00007.
8. D-Erythrose 4-phosphate + D-Xylulose 5-phosphate <=> D-Fructose 6-phosphate + D-Glyceraldehyde 3-phosphate. Reaction R01067 (CIMIT_06650), as in step 1 of module M00007.
9. D-Fructose 6-phosphate <=> alpha-D-Glucose 6-phosphate. alpha-D-Glucose 6-phosphate <=> D-Fructose 6-phosphate (R13199, EC 5.3.1.9). Catalysed by glucose-6-phosphate isomerase: CIMIT_03410.
10. alpha-D-Glucose 6-phosphate <=> beta-D-Glucose 6-phosphate (R02739, EC 5.3.1.9). Catalysed by glucose-6-phosphate isomerase: CIMIT_03410.

[Formaldehyde assimilation, ribulose monophosphate pathway (module M00345, partly present)]
1. D-Ribulose 5-phosphate + Formaldehyde <=> D-arabino-Hex-3-ulose 6-phosphate. Reaction R05338.
2. D-arabino-Hex-3-ulose 6-phosphate <=> D-Fructose 6-phosphate. Reaction R05339.
3. D-Fructose 6-phosphate => D-Fructose 1,6-bisphosphate. ATP + D-Fructose 6-phosphate <=> ADP + D-Fructose 1,6-bisphosphate (R00756, EC 2.7.1.11). Catalysed by ATP-dependent phosphofructokinase / diphosphate-dependent phosphofructokinase: CIMIT_05215.
4. D-Fructose 1,6-bisphosphate <=> D-Glyceraldehyde 3-phosphate. D-Fructose 1,6-bisphosphate <=> Glycerone phosphate + D-Glyceraldehyde 3-phosphate (R01068, EC 4.1.2.13). Catalysed by fructose-bisphosphate aldolase, class II: CIMIT_10555.

[Further reactions]
* D-Ribose 5-phosphate <=> 5-Phospho-alpha-D-ribose 1-diphosphate. ATP + D-Ribose 5-phosphate <=> AMP + 5-Phospho-alpha-D-ribose 1-diphosphate (R01049, EC 2.7.6.1). Catalysed by ribose-phosphate pyrophosphokinase: CIMIT_03865.
* D-Fructose 6-phosphate <=> D-Fructose 1,6-bisphosphate. Diphosphate + D-Fructose 6-phosphate <=> Orthophosphate + D-Fructose 1,6-bisphosphate (R00764, EC 2.7.1.90). Catalysed by ATP-dependent phosphofructokinase / diphosphate-dependent phosphofructokinase: CIMIT_05215.
* D-Fructose 1,6-bisphosphate => D-Fructose 6-phosphate. D-Fructose 1,6-bisphosphate + H2O <=> D-Fructose 6-phosphate + Orthophosphate (R00762, EC 3.1.3.11). Catalysed by fructose-1,6-bisphosphatase II: glpX (CIMIT_04040).
* alpha-D-Glucose 6-phosphate <=> beta-D-Fructose 6-phosphate (R02740, EC 5.3.1.9). Catalysed by glucose-6-phosphate isomerase: CIMIT_03410.
* D-Ribose <=> D-Ribose 5-phosphate. ATP + D-Ribose <=> ADP + D-Ribose 5-phosphate (R01051, EC 2.7.1.15). Catalysed by ribokinase: CIMIT_09150.
* alpha-D-Ribose 1-phosphate <=> D-Ribose 5-phosphate (R01057, EC 5.4.2.2). Catalysed by phosphoglucomutase: CIMIT_09770.
* Deoxyribose <=> 2-Deoxy-D-ribose 5-phosphate. 2-Deoxy-D-ribose 5-phosphate + ADP <=> Deoxyribose + ATP (R02750, EC 2.7.1.15). Catalysed by ribokinase: CIMIT_09150.

[Modules complete in this genome]
* PRPP biosynthesis, ribose-5P => PRPP (M00005)
* Pentose phosphate pathway, non-oxidative phase, fructose-6P => ribose-5P (M00007)
